A KEGG organism pathway
Organism: Flammeovirga yaeyamensis (Prokaryotes > Bacteria > Bacteroidota > Flammeovirga)
The steps and any description are KEGG's general ones. This genome's genes are matched to them by orthology.

[Reactions]
* L-Aspartate => 4-Phospho-L-aspartate. ATP + L-Aspartate <=> ADP + 4-Phospho-L-aspartate (R00480, EC 2.7.2.4). Catalysed by aspartate kinase: KMW28_09710, KMW28_09810; bifunctional aspartokinase / homoserine dehydrogenase 1: thrA (KMW28_20175).
* Sulfate => Adenylyl sulfate. ATP + Sulfate <=> Diphosphate + Adenylyl sulfate (R00529, EC 2.7.7.4). Catalysed by sulfate adenylyltransferase subunit 1: cysN (KMW28_02710), KMW28_07700, KMW28_13825; sulfate adenylyltransferase subunit 2: cysD (KMW28_02715), cysD (KMW28_07695), cysD (KMW28_13820).
* Pyruvate + L-Aspartate 4-semialdehyde => (2S,4S)-4-Hydroxy-2,3,4,5-tetrahydrodipicolinate. L-Aspartate 4-semialdehyde + Pyruvate <=> (2S,4S)-4-Hydroxy-2,3,4,5-tetrahydrodipicolinate + H2O (R10147, EC 4.3.3.7). Catalysed by 4-hydroxy-tetrahydrodipicolinate synthase: dapA (KMW28_11585).
* (2S,4S)-4-Hydroxy-2,3,4,5-tetrahydrodipicolinate => 2,3,4,5-Tetrahydrodipicolinate. 2,3,4,5-Tetrahydrodipicolinate + NAD+ + H2O <=> (2S,4S)-4-Hydroxy-2,3,4,5-tetrahydrodipicolinate + NADH + H+ (R04198, EC 1.17.1.8). Catalysed by 4-hydroxy-tetrahydrodipicolinate reductase: dapB (KMW28_15815).
* (2S,4S)-4-Hydroxy-2,3,4,5-tetrahydrodipicolinate => 2,3,4,5-Tetrahydrodipicolinate. 2,3,4,5-Tetrahydrodipicolinate + NADP+ + H2O <=> (2S,4S)-4-Hydroxy-2,3,4,5-tetrahydrodipicolinate + NADPH + H+ (R04199, EC 1.17.1.8). Catalysed by 4-hydroxy-tetrahydrodipicolinate reductase: dapB.

[Other genes on the map]
* KMW28_03090: aspartate-semialdehyde dehydrogenase [K00133; EC 1.2.1.11]

Name of this pathway: Monobactam biosynthesis - Flammeovirga yaeyamensis
KEGG pathway fya00261
Class: Metabolism > Biosynthesis of other secondary metabolites
